Citricoccus sp. NR2
===================

Carbohydrate-active enzymes of this genome, by CAZy family (locus or protein name [GenBank protein]).
Taxonomy ID: 3004095
Lineage: cellular organisms; Bacteria; Bacillati; Actinomycetota; Actinomycetes; Micrococcales; Micrococcaceae; Citricoccus; unclassified Citricoccus
Glycoside Hydrolases (GH) in 15 proteins; GlycosylTransferases (GT) in 22 proteins; Carbohydrate Esterases (CE) in 2 proteins; Carbohydrate-Binding Modules (CBM) in 5 proteins

GH13
  O1A05_00165 (GlgX) [WBL19163.1]
  O1A05_00005 (TreY) [WBL19139.1]
  O1A05_00055 [WBL19149.1]
  O1A05_00145 [WBL20570.1]
  O1A05_02215 [WBL19546.1]
  O1A05_00075 [WBL19151.1]
GH23
  O1A05_09850 [WBL18098.1]
GH65
  O1A05_05025 [WBL20051.1]
GH77
  O1A05_10880 (MalQ) [WBL18282.1]
GH184
  O1A05_14370 [WBL20715.1]
GHnc
  O1A05_14620 [WBL18960.1]
  O1A05_01410 [WBL19395.1]
GHnc+CBM50
  O1A05_13205 [WBL18696.1]
GT2
  O1A05_04830 [WBL20013.1]
  O1A05_03620 [WBL19794.1]
  O1A05_12475 [WBL18565.1]
  O1A05_10735 [WBL18254.1]
GT2+GT4
  O1A05_03615 [WBL19793.1]
GT4
  O1A05_13440 [WBL18741.1]
  O1A05_10480 [WBL18209.1]
  O1A05_12470 [WBL18564.1]
  O1A05_10915 (GlgA) [WBL18289.1]
  O1A05_13430 [WBL18740.1]
  O1A05_10885 [WBL18283.1]
  O1A05_00535 [WBL19230.1]
  O1A05_00555 [WBL19234.1]
GT4+GT4
  O1A05_12490 [WBL18568.1]
GT28
  O1A05_09935 (MurG) [WBL18115.1]
GT39
  O1A05_14695 [WBL18975.1]
GT51
  O1A05_07115 [WBL20441.1]
  O1A05_11875 [WBL18451.1]
GTnc
  O1A05_03635 [WBL19797.1]
  O1A05_03325 [WBL19740.1]
  O1A05_03605 [WBL19791.1]
CE9
  O1A05_00330 [WBL19191.1]
CE14
  O1A05_14830 (McA) [WBL20721.1]
CBM48+GH13
  O1A05_15630 (TreZ) [WBL19138.1]
  O1A05_08125 (GlgX) [WBL17778.1]
CBM50
  O1A05_04645 [WBL19981.1]
  O1A05_09195 [WBL17981.1]